Prupe.2G129300 targets
Prunus persica, PlantRegMap

Method: promoter motif matches that lie in conserved elements or pass the FunTFBS conservation filter

Targets with a functional binding site (FunTFBS) (71):
Prupe.1G032700, Prupe.1G061900, Prupe.1G108600, Prupe.1G133000, Prupe.1G144900, Prupe.1G253900, Prupe.1G295700, Prupe.1G342700, Prupe.1G356500, Prupe.1G371800, Prupe.1G377500, Prupe.1G401600, Prupe.1G500100, Prupe.1G545600, Prupe.2G107600, Prupe.2G136600, Prupe.2G194200, Prupe.3G018700, Prupe.3G018800, Prupe.3G048600, Prupe.3G215000, Prupe.3G246100, Prupe.3G258700, Prupe.4G051200, Prupe.4G064700,
Prupe.4G100600, Prupe.4G100800, Prupe.4G107400, Prupe.4G124100, Prupe.4G124200, Prupe.4G138800, Prupe.4G198300, Prupe.4G215500, Prupe.4G279300, Prupe.5G000300, Prupe.5G072100, Prupe.5G073000, Prupe.5G106500, Prupe.5G110200, Prupe.5G112500, Prupe.5G143100, Prupe.5G166300, Prupe.5G175700, Prupe.5G242800, Prupe.6G073300, Prupe.6G091700, Prupe.6G092500, Prupe.6G202500, Prupe.6G210500, Prupe.6G220900,
Prupe.6G222600, Prupe.6G223600, Prupe.6G256800, Prupe.6G277000, Prupe.6G285800, Prupe.6G286000, Prupe.6G363500, Prupe.7G007500, Prupe.7G145300, Prupe.7G145400, Prupe.7G193600, Prupe.7G207100, Prupe.7G262100, Prupe.7G268000, Prupe.8G087800, Prupe.8G091900, Prupe.8G135500, Prupe.8G162900, Prupe.8G191500, Prupe.8G199700, Prupe.8G236700

Targets with a motif in a conserved element (189):
Prupe.1G560100, Prupe.5G050600, Prupe.2G216800, Prupe.1G013900, Prupe.2G280700, Prupe.8G266900, Prupe.2G214000, Prupe.4G285400, Prupe.7G251600, Prupe.8G263100, Prupe.8G268800, Prupe.6G097500, Prupe.6G225600, Prupe.3G021700, Prupe.1G381800, Prupe.4G202200, Prupe.1G441300, Prupe.1G442600, Prupe.1G457200, Prupe.1G421500, Prupe.1G432000, Prupe.2G205200, Prupe.3G198800, Prupe.3G126200, Prupe.7G223200,
Prupe.2G045300, Prupe.6G192800, Prupe.7G097300, Prupe.3G166000, Prupe.1G110200, Prupe.1G377000, Prupe.7G109100, Prupe.1G328300, Prupe.2G118100, Prupe.4G009700, Prupe.1G366600, Prupe.6G325400, Prupe.8G224600, Prupe.2G265200, Prupe.7G179600, Prupe.3G149200, Prupe.7G058800, Prupe.1G573900, Prupe.6G182400, Prupe.7G252100, Prupe.3G043600, Prupe.8G270700, Prupe.4G012400, Prupe.4G280900, Prupe.1G221700,
Prupe.6G002200, Prupe.6G339800, Prupe.1G358600, Prupe.1G546000, Prupe.4G066400, Prupe.2G258400, Prupe.3G278200, Prupe.8G026900, Prupe.1G009500, Prupe.5G233800, Prupe.4G220500, Prupe.7G257400, Prupe.2G057300, Prupe.8G270800, Prupe.2G209000, Prupe.2G318300, Prupe.1G479200, Prupe.8G250500, Prupe.1G417900, Prupe.6G213200, Prupe.1G300700, Prupe.1G344400, Prupe.6G227600, Prupe.1G318300, Prupe.5G215000,
Prupe.7G194000, Prupe.6G255000, Prupe.4G023000, Prupe.3G150100, Prupe.4G211600, Prupe.4G065900, Prupe.4G217600, Prupe.6G050500, Prupe.2G235500, Prupe.2G080600, Prupe.1G062300, Prupe.4G137900, Prupe.1G478200, Prupe.6G001300, Prupe.4G197600, Prupe.8G216500, Prupe.1G383300, Prupe.7G191500, Prupe.2G178400, Prupe.6G049700, Prupe.4G271000, Prupe.7G039400, Prupe.3G313500, Prupe.8G106300, Prupe.8G082400,
Prupe.I003300, Prupe.3G222500, Prupe.5G180200, Prupe.1G478100, Prupe.8G237000, Prupe.6G249100, Prupe.2G218400, Prupe.5G243300, Prupe.3G010600, Prupe.6G148600, Prupe.5G190100, Prupe.3G195900, Prupe.3G251900, Prupe.7G111000, Prupe.1G085700, Prupe.1G255000, Prupe.3G160000, Prupe.7G006000, Prupe.3G022400, Prupe.3G187100, Prupe.3G255600, Prupe.2G326300, Prupe.1G078100, Prupe.7G133200, Prupe.3G114400,
Prupe.4G043700, Prupe.2G311800, Prupe.1G366500, Prupe.6G094100, Prupe.2G319100, Prupe.1G562600, Prupe.7G135000, Prupe.2G323000, Prupe.8G018000, Prupe.6G245200, Prupe.1G424500, Prupe.4G058300, Prupe.7G166500, Prupe.1G406800, Prupe.8G198900, Prupe.3G148700, Prupe.6G338700, Prupe.2G270700, Prupe.2G073100, Prupe.4G204400, Prupe.5G048500, Prupe.1G479100, Prupe.1G187200, Prupe.1G185400, Prupe.1G395300,
Prupe.5G152500, Prupe.4G001300, Prupe.5G009100, Prupe.6G013700, Prupe.5G013800, Prupe.7G246800, Prupe.4G012700, Prupe.4G029600, Prupe.6G362000, Prupe.7G154700, Prupe.5G198000, Prupe.7G262600, Prupe.6G245100, Prupe.8G199000, Prupe.8G249100, Prupe.8G119100, Prupe.6G000100, Prupe.3G053000, Prupe.1G144200, Prupe.5G131300, Prupe.4G066000, Prupe.1G348400, Prupe.4G058400, Prupe.8G128300, Prupe.7G059700,
Prupe.1G210500, Prupe.6G260500, Prupe.6G179700, Prupe.8G263300, Prupe.7G121700, Prupe.6G337700, Prupe.5G004100, Prupe.5G007600, Prupe.5G212200, Prupe.3G122300, Prupe.6G337800, Prupe.5G185700, Prupe.3G002700, Prupe.6G049800
